Organism: Arabidopsis thaliana
Source: MapMan bin assignment (Mercator4 X4, Ensembl Plants 39)

Genes assigned to this bin (1):
- AT2G20450 (Ribosomal protein L14)

MapMan bin: Protein biosynthesis > cytosolic ribosome > large subunit (LSU) > LSU proteome component > RPL14 component
Identifier: 17.1.1.1.15
Parent bin: Protein biosynthesis > cytosolic ribosome > large subunit (LSU) > LSU proteome component
